Organism: Nakaseomyces glabratus CBS 138. Proteins placed by automatic annotation (unreviewed entries).

Other members. Genes: KGD2 (CAGL0E01287g, Q6FVK0)

Pathway: L-lysine degradation via saccharopine pathway (amino-acid degradation) in Nakaseomyces glabratus CBS 138.
